# Somatostatin receptor type 4 (Sstr4, UniProt P30937)

Organism: Rattus norvegicus

## Function
Receptor for somatostatin-14. The activity of this receptor is mediated by G proteins which inhibits adenylyl cyclase. It is functionally coupled not only to inhibition of adenylate cyclase, but also to activation of both arachidonate release and mitogen-activated protein (MAP) kinase cascade.